# Base excision repair - Desulfitobacterium dehalogenans
KEGG pathway ddh03410
Organism: Desulfitobacterium dehalogenans (Prokaryotes > Bacteria > Clostridia > Desulfitobacterium)
Genes are placed on KEGG's reference pathway by orthology. The organism may not use every step.
Class: Genetic Information Processing > Replication and repair

Base excision repair (BER) is the predominant DNA damage repair pathway for the processing of small base lesions, derived from oxidation and alkylation damages. BER is normally defined as DNA repair initiated by lesion-specific DNA glycosylases and completed by either of the two sub-pathways: short-patch BER where only one nucleotide is replaced and long-patch BER where 2-13 nucleotides are replaced. Each sub-pathway of BER relies on the formation of protein complexes that assemble at the site of the DNA lesion and facilitate repair in a coordinated fashion. This process of complex formation appears to provide an increase in specificity and efficiency to the BER pathway, thereby facilitating the maintenance of genome integrity by preventing the accumulation of highly toxic repair intermediates.

Genes
* Desde_2526: endonuclease III [K10773; EC 3.2.2.-, 4.2.99.18]
* Desde_1819: Uracil-DNA glycosylase [K03648; EC 3.2.2.27]
* Desde_3806: A/G-specific DNA-adenine glycosylase [K03575; EC 3.2.2.31]
* Desde_1722: DNA-3-methyladenine glycosylase [K03652; EC 3.2.2.21]
* Desde_1190: formamidopyrimidine-DNA glycosylase Fpg [K10563; EC 3.2.2.23, 4.2.99.18]
* Desde_1952: formamidopyrimidine-DNA glycosylase Fpg [K10563; EC 3.2.2.23, 4.2.99.18]
* Desde_2712: HhH-GPD superfamily base excision DNA repair protein [K01247; EC 3.2.2.21]
* Desde_1732: uracil-DNA glycosylase [K21929; EC 3.2.2.27]
* Desde_3939: exodeoxyribonuclease III [K01142; EC 3.1.11.2]
* Desde_1724: endonuclease IV [K01151; EC 3.1.21.2]
* Desde_3122: endonuclease IV [K01151; EC 3.1.21.2]
* Desde_3026: exonuclease RecJ [K07462; EC 3.1.-.-]
* Desde_1417: DNA ligase, NAD-dependent [K01972; EC 6.5.1.2]
